Glycolysis in Weissella soli

Class: Carbohydrate degradation. Proteins placed by automatic annotation (unreviewed entries).

Sub-pathway: D-glyceraldehyde 3-phosphate and glycerone phosphate from D-glucose
Step 2 of 4: glucose-6-phosphate isomerase (EC 5.3.1.9). Genes: pgi (DFP99_1347, A0A288QA69), pgi (DFP99_0386, A0A288QW88)
  alpha-D-glucose 6-phosphate = beta-D-fructose 6-phosphate [RHEA:11816]

Sub-pathway: D-glyceraldehyde 3-phosphate from glycerone phosphate
Step 1 of 1: triose-phosphate isomerase (EC 5.3.1.1). Genes: DFP99_1370 (A0A288QUR3)
  D-glyceraldehyde 3-phosphate = dihydroxyacetone phosphate [RHEA:18585]

Sub-pathway: pyruvate from D-glyceraldehyde 3-phosphate
Step 2 of 5: phosphoglycerate kinase (EC 2.7.2.3). Genes: pgk (DFP99_1380, A0A288Q6R7)
  (2R)-3-phosphoglycerate + ATP = (2R)-3-phospho-glyceroyl phosphate + ADP [RHEA:14801]
Step 3 of 5: phosphoglycerate mutase (2,3-diphosphoglycerate-dependent) (EC 5.4.2.11); phosphoglycerate mutase (2,3-diphosphoglycerate-independent) (EC 5.4.2.12). Genes: gpmA (DFP99_1271, A0A288QYM8)
  (2R)-2-phosphoglycerate = (2R)-3-phosphoglycerate [RHEA:15901]
Step 4 of 5: phosphopyruvate hydratase (EC 4.2.1.11). Genes: eno (DFP99_1371, A0A288Q6U5)
  (2R)-2-phosphoglycerate = phosphoenolpyruvate + H2O [RHEA:10164]
Step 5 of 5: pyruvate kinase (EC 2.7.1.40). Genes: DFP99_0094 (A0A288QAG1)
  pyruvate + ATP = phosphoenolpyruvate + ADP + H(+) [RHEA:18157]

Not placed at a step:
Other members. Genes: DFP99_0078 (A0A288QLR1)
